Subunit: ZNF391
Organism: Homo sapiens

Predicted complexes listed under this subunit:
VWCE, ZNF391 [hu.MAP2]
VWCE, ZNF302, ZNF391 [hu.MAP2]